Phosphatidylethanolamine biosynthesis in Rhinoptilus africanus

Class: Phospholipid metabolism. Proteins placed by automatic annotation (unreviewed entries).

Other members. Genes: Pisd (RHIAFR_R04496, A0A7L1IFA4), Pcyt2 (RHIAFR_R06431, A0A7L1IIP6)
